# Phosphatidylinositol signaling system - Spironucleus salmonicida
KEGG pathway ssao04070
Organism: Spironucleus salmonicida (Eukaryotes > Protists > Metamonada > Diplomonads)
The steps and any description are KEGG's general ones. This genome's genes are matched to them by orthology.
Only part of this genome's gene assignments is listed here.
Class: Environmental Information Processing > Signal transduction

[Reactions]
  myo-Inositol + CDP-diacylglycerol => 1-Phosphatidyl-D-myo-inositol. CDP-diacylglycerol + myo-Inositol <=> CMP + 1-Phosphatidyl-D-myo-inositol (R01802, EC 2.7.8.11). Catalysed by CDP-diacylglycerol--inositol 3-phosphatidyltransferase: SS50377_24884 (94298907).
  Phytic acid => 1-Diphosinositol pentakisphosphate. ATP + Phytic acid <=> ADP + 1-Diphosinositol pentakisphosphate (R05799, EC 2.7.4.24). Catalysed by inositol-hexakisphosphate/diphosphoinositol-pentakisphosphate 1-kinase: SS50377_24458 (94298481).
  5-PP-InsP5 => 1D-myo-Inositol 1,5-bis(diphosphate) 2,3,4,6-tetrakisphosphate. ATP + 5-PP-InsP5 <=> ADP + 1D-myo-Inositol 1,5-bis(diphosphate) 2,3,4,6-tetrakisphosphate (R08964, EC 2.7.4.24). Catalysed by inositol-hexakisphosphate/diphosphoinositol-pentakisphosphate 1-kinase: SS50377_24458.

[Other genes on the map]
  SS50377_20575 (94294598): calmodulin [K02183]
  SS50377_22906 (94296929): calmodulin [K02183]
  SS50377_23653 (94297676): calmodulin [K02183]
  SS50377_23748 (94297771): calmodulin [K02183]
  SS50377_24227 (94298250): calmodulin [K02183]
  SS50377_24242 (94298265): calmodulin [K02183]
  SS50377_24946 (94298969): calmodulin [K02183]
  SS50377_24958 (94298981): calmodulin [K02183]
  SS50377_25408 (94299431): calmodulin [K02183]
  SS50377_27161 (94301184): calmodulin [K02183]
  SS50377_27163 (94301186): calmodulin [K02183]
  SS50377_27571 (94301594): calmodulin [K02183]
  SS50377_28174 (94302197): calmodulin [K02183]
